MapMan bin: Protein homeostasis > ubiquitin-proteasome system > N-degron pathways > Arg/N-degron pathway > Arg/N-recognin activities > type-I-residues E3 ubiquitin ligase (PRT6)
Species: Aegilops tauschii
Database: MapMan bin assignment (PLAZA 5.0)
Identifier: 19.2.1.2.2.1
Parent bin: Protein homeostasis > ubiquitin-proteasome system > N-degron pathways > Arg/N-degron pathway > Arg/N-recognin activities

Genes assigned to this bin (2):
- AET3Gv20160300
- AET3Gv20162100
